L-cysteine biosynthesis in Pogonomyrmex barbatus

Class: Amino-acid biosynthesis. Proteins placed by automatic annotation (unreviewed entries).

Other members. Genes: LOC105431015 (A0A6I9WJF6), LOC105431062 (A0A6I9WU43)
